L-methionine biosynthesis via salvage pathway in Streptomyces davaonensis JCM 4913

Class: Amino-acid biosynthesis. Proteins placed by automatic annotation (unreviewed entries).

Sub-pathway: L-methionine from S-methyl-5-thio-alpha-D-ribose 1-phosphate
Step 1 of 6: S-methyl-5-thioribose-1-phosphate isomerase (EC 5.3.1.23). Genes: mtnA (BN159_5279, K4R8H5)
  5-(methylsulfanyl)-alpha-D-ribose 1-phosphate = 5-(methylsulfanyl)-D-ribulose 1-phosphate [RHEA:19989]
